A KEGG organism pathway
Organism: Lachancea thermotolerans (Eukaryotes > Fungi > Ascomycetes > Saccharomycetes)
Derived from the reference map by orthology, which does not show that the pathway is active here.

Reactions:
* Phenylpyruvate <=> L-Phenylalanine. L-Phenylalanine + 2-Oxoglutarate <=> Phenylpyruvate + L-Glutamate (R00694, EC 2.6.1.1, 2.6.1.5, 2.6.1.57, 2.6.1.9). Catalysed by histidinol-phosphate aminotransferase: KLTH0G09614g; aromatic amino acid aminotransferase I / 2-aminoadipate transaminase: KLTH0E07678g, KLTH0G02002g; aromatic amino acid aminotransferase II: KLTH0B06270g; aspartate aminotransferase, cytoplasmic: KLTH0D04224g; aspartate aminotransferase, mitochondrial: KLTH0D05478g.
* Phenylpyruvate => Phenylacetaldehyde. Phenylpyruvate <=> Phenylacetaldehyde + CO2 (R01377, EC 4.1.1.-). Catalysed by phenylpyruvate decarboxylase: KLTH0F15510g.
* 2-Phenylacetamide => Phenylacetic acid. 2-Phenylacetamide + H2O <=> Phenylacetic acid + Ammonia (R02540, EC 3.5.1.4). Catalysed by amidase: KLTH0B10472g, KLTH0C04796g.
* L-Phenylalanine <=> Phenylpyruvate. L-Phenylalanine + Pyruvate <=> Phenylpyruvate + L-Alanine (R00692, EC 2.6.1.58). Catalysed by aromatic amino acid aminotransferase II: KLTH0B06270g.
* Phenethylamine <=> Phenylacetaldehyde. Phenethylamine + Oxygen + H2O <=> Phenylacetaldehyde + Ammonia + Hydrogen peroxide (R02613, EC 1.4.3.21). Catalysed by primary-amine oxidase: KLTH0D06996g.

Name of this pathway: Phenylalanine metabolism - Lachancea thermotolerans
KEGG pathway lth00360
Class: Metabolism > Amino acid metabolism
